Adenosylcobalamin biosynthesis in Polymorphobacter multimanifer

Class: Cofactor biosynthesis. Proteins placed by automatic annotation (unreviewed entries).

Sub-pathway: adenosylcobalamin from cob(II)yrinate a,c-diamide
Step 2 of 7: corrinoid adenosyltransferase (EC 2.5.1.17). Genes: FHS79_001152 (A0A841L3J1)
  2 cob(II)yrinate a,c diamide + reduced [electron-transfer flavoprotein] + 2 ATP = 2 adenosylcob(III)yrinate a,c-diamide + 2 triphosphate + oxidized [electron-transfer flavoprotein] + 3 H(+) [RHEA:11528]
  2 cob(II)alamin + reduced [electron-transfer flavoprotein] + 2 ATP = 2 adenosylcob(III)alamin + 2 triphosphate + oxidized [electron-transfer flavoprotein] + 3 H(+) [RHEA:28671]
